One subsystem of EMBL GEMs Sphingomonas soli NBRC 100801, a genome-scale metabolic model of Sphingomonas soli NBRC 100801: 3 reactions and 3 genes.
The model file names no subsystems; reactions are grouped by the subsystem or pathway that their identifiers have in BiGG, VMH, KEGG or MetaCyc, so a group may be only a fragment of its pathway.

- L-Homoserine + Nicotinamide adenine dinucleotide ⇌ L-Aspartate 4-semialdehyde + H+ + Nicotinamide adenine dinucleotide - reduced in the cytosol. HSDx (EC 1.1.1.3), encoded by WP_066798771.1.
- L-Allo-threonine → Acetaldehyde + Glycine in the cytosol. L-allo-Threonine Aldolase (EC 4.1.2.5), encoded by WP_066798656.1 or WP_066799346.1.
- L-Threonine → Acetaldehyde + Glycine in the cytosol. Threonine aldolase (EC 4.1.2.5), encoded by WP_066798656.1 or WP_066799346.1.

Subsystem: Glycine, serine, alanine, and threonine metabolism